Pathway: Bacterial secretion system - Bizionia sp. M204
KEGG pathway bia03070
Organism: Bizionia sp. M204 (Prokaryotes > Bacteria > Bacteroidota > Bizionia)
Projected from a reference pathway through KEGG orthologs, so not all of it need apply to this organism.
Class: Environmental Information Processing > Membrane transport

## Genes
* GMA17_02260: TolC family protein [K12340]
* GMA17_06100: TolC family protein [K12340]
* GMA17_14585: TolC family protein [K12340]
* GMA17_15040: TolC family protein [K12340]
* GMA17_01290: protein translocase subunit SecDF [K12257]
* secE (GMA17_08705): preprotein translocase subunit SecE [K03073]
* secG (GMA17_00395): preprotein translocase subunit SecG [K03075]
* secY (GMA17_00810): preprotein translocase subunit SecY [K03076]
* yajC (GMA17_07860): preprotein translocase subunit YajC [K03210]
* yidC (GMA17_08315): membrane protein insertase YidC [K03217]
* secA (GMA17_08210): preprotein translocase subunit SecA [K03070; EC 7.4.2.8]
* ftsY (GMA17_08375): signal recognition particle-docking protein FtsY [K03110]
* GMA17_01190: signal recognition particle protein [K03106; EC 3.6.5.4]
* GMA17_09835: twin-arginine translocase TatA/TatE family subunit [K03116]
* tatA (GMA17_12915): twin-arginine translocase TatA/TatE family subunit [K03116]
